A KEGG organism pathway
Organism: Apis mellifera (honey bee) (Eukaryotes > Animals > Insects > Hymenoptera)
The steps and any description are KEGG's general ones. This genome's genes are matched to them by orthology.

[Interactions and regulation (reference wiring, genes placed by orthology)]
vn activates Egfr.
Egfr activates Shc.
Shc activates Sos.
Sos activates Ras85D.
Ras85D activates 413448 [BRAF].
413448 [BRAF] binds 14-3-3zeta.
413448 [BRAF] phosphorylates Dsor1.
Dsor1 phosphorylates rl.
rl inhibits cic, gro/408890 [GRO]/411175 [GRO] and aop by phosphorylation.
rl phosphorylates pnt.
pnt induces expression of 406073 [PROX1].
gro/408890 [GRO]/411175 [GRO] represses expression of tll and 100578561 [HKB].
cic represses expression of tll and 100578561 [HKB].
aop represses expression of 406073 [PROX1] and 410537 [LZ].
410537 [LZ] induces expression of 406073 [PROX1].
552187 [KEK1] inhibits Egfr.
vap inhibits Ras85D.
100577697 [KRN] activates Egfr.
boss inhibits sev.
sev activates drk and 412529 [PTPN11].
drk activates Sos.
412529 [PTPN11] activates drk.
sty inhibits drk.
sty activates RasGAP1.
RasGAP1 inhibits Ras85D.
mts dephosphorylates ksr and 413448 [BRAF].
ksr binds 14-3-3zeta.
cnk activates 413448 [BRAF].
msk activates rl.
emb inhibits aop.
410808 [SIAH1] binds 410184 [TBL1].
410808 [SIAH1] activates eff.
eff inhibits ttk by ubiquitination.
ttk represses expression of 410537 [LZ].
Src42A phosphorylates Dok.
Src64B phosphorylates Dok.
Btk29A phosphorylates Dok.
100577174 [RREB1] inhibits the complex of Jra + kay.
The complex of Jra + kay induces expression of 727101 [BMP4], chic and 408844 [DUSP10].
408844 [DUSP10] inhibits bsk by dephosphorylation.
bsk phosphorylates Jra.
bsk inhibits aop by phosphorylation.
aop represses expression of 727101 [BMP4], chic and 408844 [DUSP10].
Jra binds kay.
egr activates wgn.
wgn activates 551819 [TRAF6].
551819 [TRAF6] binds 413809 [MAP3K7].
413809 [MAP3K7] phosphorylates 413389 [MAP2K7] and 410575 [MAP2K4].
410575 [MAP2K4] phosphorylates bsk.
413389 [MAP2K7] phosphorylates bsk.
Rac1/Mtl/552419 [RAC1] activates msn and 411566 [MAP3K9].
msn phosphorylates 411566 [MAP3K9] and 413809 [MAP3K7].
msn binds 551819 [TRAF6].
411566 [MAP3K9] phosphorylates 413389 [MAP2K7].
107964404 [PPM1B] inhibits 411566 [MAP3K9] and 413809 [MAP3K7] by dephosphorylation.
Cka binds bsk, 413389 [MAP2K7], Jra and kay.
CYLD activates 551819 [TRAF6].
Tab2 binds 551819 [TRAF6] and 413809 [MAP3K7].
Mekk1 phosphorylates lic.
lic phosphorylates 411915 [P38].
411915 [P38] phosphorylates Atf-2 and Mef2.
411915 [P38] indirectly induces expression of bi.
Atf-2 induces expression of Duox.
Mef2 induces expression of Sod2.
Ask1 phosphorylates lic.
413809 [MAP3K7] phosphorylates lic.
411566 [MAP3K9] phosphorylates lic.
727101 [BMP4] activates tkv.
tkv acts indirectly on 411915 [P38].

[Genes]
tsl (411173): torso-like protein [K12377]
100577521: uncharacterized protein LOC100577521 [K20227]
fs(1)N (100578699): uncharacterized protein LOC100578699 [K20228]
aos (100577214): protein giant-lens [K02104]
vn (113218545): ras-interacting protein RIP3-like [K16690]
100577697: uncharacterized protein LOC100577697 isoform X1 [K16691]
Egfr (100577393): epidermal growth factor receptor isoform X1 [K04361; EC 2.7.10.1]
552187: leucine-rich repeat-containing protein 4 [K20230]
boss (726228): protein bride of sevenless isoform X1 [K04623]
sev (410671): proto-oncogene tyrosine-protein kinase ROS isoform X2 [K05088; EC 2.7.10.1]
Shc (412172): SHC-transforming protein 1 isoform X1 [K06279]
drk (550857): protein enhancer of sevenless 2B [K04364]
412529: tyrosine-protein phosphatase corkscrew isoform X1 [K07293; EC 3.1.3.48]
Sos (552718): protein son of sevenless isoform X1 [K03099]
sty (725117): protein sprouty homolog 2 isoform X2 [K17383]
Ras85D (410812): ras-like protein 1 [K07827]
vap (410811): ras GTPase-activating protein 1 [K04352]
RasGAP1 (412003): ras GTPase-activating protein 3 isoform X1 [K12380]
413448: raf homolog serine/threonine-protein kinase Raf [K04365; EC 2.7.11.1]
14-3-3zeta (102655329): 14-3-3 protein zeta isoform X1 [K16197]
mts (550710): serine/threonine-protein phosphatase 2A catalytic subunit alpha isoform [K04382; EC 3.1.3.16]
cnk (409249): uncharacterized protein LOC409249 isoform X1 [K17536]
ksr (409498): kinase suppressor of Ras 2 [K18529; EC 2.7.11.1]
Dsor1 (409925): dual specificity mitogen-activated protein kinase kinase dSOR1 [K04368; EC 2.7.12.2]
rl (409523): mitogen-activated protein kinase 1 isoform X2 [K04371; EC 2.7.11.24]
msk (551725): importin-7 [K20223]
cic (100578885): putative transcription factor capicua isoform X1 [K20225]
tll (725327): nuclear receptor subfamily 2 group E member 1 [K08545]
gro (408894): protein groucho isoform X1 [K04497]
408890: protein groucho isoform X2 [K04497]
411175: protein groucho isoform X2 [K04497]
100578561: early growth response protein 1 [K12379]
pnt (412916): ETS-like protein pointed isoform X1 [K02678]
aop (100576369): ets DNA-binding protein pokkuri isoform X1 [K03211]
emb (413018): exportin-1 [K14290]
ttk (410918): protein tramtrack [K09237]
410808: E3 ubiquitin-protein ligase Siah1 [K04506; EC 2.3.2.27]
410184: F-box-like/WD repeat-containing protein TBL1XR1 [K04508]
eff (724793): ubiquitin-conjugating enzyme E2-17 kDa [K06689; EC 2.3.2.23]
[EC:2.3.2.23]
410537: protein lozenge [K20214]
406073: homeobox protein prospero isoform X1 [K20211]
egr (725245): protein eiger isoform X2 [K16678]
wgn (726958): tumor necrosis factor receptor superfamily member wengen isoform X1 [K16679]
Dok (410622): uncharacterized protein LOC410622 [K20234]
Src42A (412588): tyrosine-protein kinase Src42A isoform X3 [K08892; EC 2.7.10.2]
Src64B (413464): tyrosine-protein kinase Src64B isoform X1 [K05704; EC 2.7.10.2]
Btk29A (410649): tyrosine-protein kinase Btk29A isoform X1 [K07364; EC 2.7.10.2]
msn (413504): serine/threonine-protein kinase mig-15 isoform X1 [K08840; EC 2.7.11.1]
Rac1 (551554): ras-related protein Rac1 [K04392]
Mtl (552138): ras-related C3 botulinum toxin substrate 1 [K04392]
552419: ras-like GTP-binding protein RhoL isoform X1 [K04392]
551819: TNF receptor-associated factor 6 [K03175; EC 2.3.2.27]
CYLD (410344): ubiquitin carboxyl-terminal hydrolase CYLD [K08601; EC 3.4.19.12]
Tab2 (726947): TGF-beta-activated kinase 1 and MAP3K7-binding protein 3 isoform X1 [K04404]
411566: mitogen-activated protein kinase kinase kinase 10 isoform X2 [K04417; EC 2.7.11.25]
413809: mitogen-activated protein kinase kinase kinase 7 isoform X2 [K04427; EC 2.7.11.25]
107964404: protein phosphatase 1B isoform X1 [K04461; EC 3.1.3.16]
413389: dual specificity mitogen-activated protein kinase kinase hemipterous [K04431; EC 2.7.12.2]
410575: dual specificity mitogen-activated protein kinase kinase 4 [K04430; EC 2.7.12.2]
bsk (409286): stress-activated protein kinase JNK isoform X1 [K04440; EC 2.7.11.24]
Cka (550685): striatin-3 isoform X2 [K17608]
Jra (726289): transcription factor AP-1 [K04448]
kay (724169): transcription factor kayak isoform X1 [K09031]
100577174: ras-responsive element-binding protein 1 isoform X1 [K20210]
727101: protein decapentaplegic [K04662]
chic (406154): profilin [K05759]
408844: dual specificity protein phosphatase 10 isoform X2 [K20216; EC 3.1.3.16, 3.1.3.48]
tkv (408442): bone morphogenetic protein receptor type-1B isoform X2 [K13578; EC 2.7.11.30]
Mekk1 (409125): mitogen-activated protein kinase kinase kinase 4 [K04428; EC 2.7.11.25]
Ask1 (408533): mitogen-activated protein kinase kinase kinase 15 isoform X1 [K04426; EC 2.7.11.25]
lic (725374): dual specificity mitogen-activated protein kinase kinase 6 [K04432; EC 2.7.12.2]
411915: mitogen-activated protein kinase p38b isoform X1 [K04441; EC 2.7.11.24]
Atf-2 (100576527): cyclic AMP-dependent transcription factor ATF-2 isoform X1 [K04450]
Duox (551970): dual oxidase isoform X3 [K13411; EC 1.6.3.1, 1.11.1.-]
bi (726842): optomotor-blind protein isoform X1 [K10176]
Mef2 (413946): myocyte-specific enhancer factor 2 isoform X1 [K09260]
Sod2 (410082): superoxide dismutase 2, mitochondrial [K04564; EC 1.15.1.1]

Name of this pathway: MAPK signaling pathway - fly - Apis mellifera (honey bee)
KEGG pathway ame04013
Class: Environmental Information Processing > Signal transduction

The mitogen-activated protein kinase (MAPK) signaling cascades that are highly conserved from yeast to mammals use protein phosphorylation to convey signals intracellularly, and play a crucial role in mitosis, apoptosis, motility and metabolism. In fruit fly, three major classes of MAPK pathways have been distinguished with little or no redundancy, including extracellular signal-regulated kinase (ERK) / Rolled, c-Jun N-terminal kinase (JNK) / Bsk, and p38 kinase. Signals from growth factors or mitogens are dominantly transduced by the ERK pathway, whereas the JNK and p38 pathways are activated mostly by environmental stresses. The MAPK signaling cascades are typically linked to regulation of gene expression, because transcription factors are often the targets of regulatory phosphorylation events.

[Related pathways]
Apoptosis - fly
